EXC-STARCH-N27 in Candidatus Gallimonas intestinigallinarum
Subsystem of SRR22360831_bin.6 (ParkinsonLab/Chicken_microbiome), a genome-scale metabolic model of Candidatus Gallimonas intestinigallinarum. It holds 6 reactions and 2 genes.

1. alpha-amylase, EC 3.2.1.1
   Starch <-> Dextrin  (cytosol)
   Genes: k141_69477_8841_7537

2. alpha or beta glcosidase (acting on maltotridecaose), EC 3.2.1.1
   Maltotridecaose-e0 + 6 H2O -> D-Glucose + 6 Maltose  (extracellular space)
   Genes: k141_69477_8841_7537

3. Maltose-ABC transport, EC 3.6.3.18, 3.6.3.19, 3.A.1.1.-
   H2O [cytosol] + ATP [cytosol] + Maltose [extracellular space] -> H+ [cytosol] + Maltose [cytosol] + ADP [cytosol] + Phosphate [cytosol]
   Genes: k141_41254_6445_7767

4. alpha or beta glcosidase (acting on maltooctaose), EC 3.2.1.1
   3 H2O + Maltooctaose-e0 -> 4 Maltose  (extracellular space)
   Genes: k141_69477_8841_7537

5. alpha or beta glcosidase (acting on maltohexose), EC 3.2.1.1
   2 H2O + Maltohexaose-e0 -> 3 Maltose  (extracellular space)
   Genes: k141_69477_8841_7537

6. alpha or beta glcosidase (acting on maltoundecaose), EC 3.2.1.1
   5 H2O + Maltoundecaose-e0 -> D-Glucose + 5 Maltose  (extracellular space)
   Genes: k141_69477_8841_7537